One subsystem of 755172.32 (emmamglass/ProbioticsAndWomensHealth), a genome-scale metabolic model of Aedoeadaptatus coxii: 44 reactions.
The model file names no subsystems; reactions are grouped by the subsystem or pathway that their identifiers have in BiGG, VMH, KEGG or MetaCyc, so a group may be only a fragment of its pathway.

1. Biotin ABC transporter
   BIOT [extracellular] + H2O [extracellular] + ATP [cytosol] -> ADP [cytosol] + Phosphate [cytosol] + H+ [cytosol] + BIOT [cytosol]

2. Cotransport of L-histidine and H+
   2 H+ [extracellular] + 2 L-Histidine [extracellular] <-> 2 L-Histidine [cytosol] + 2 H+ [cytosol]

3. Oxalate transport via proton symport
   Oxalate [extracellular] + 2 H+ [extracellular] <-> Oxalate [cytosol] + 2 H+ [cytosol]

4. calcium efflux  via ABC system, EC 3.6.3.-, 3.6.3.8, 7.2.2.h
   H2O [extracellular] + ATP [cytosol] + Ca2+ [extracellular] <-> Ca2+ [cytosol] + ADP [cytosol] + Phosphate [cytosol] + H+ [cytosol]

5. Thiamine Transport Via Abc System, EC 7.6.2.p
   Thiamin [extracellular] + H2O [extracellular] + ATP [cytosol] -> ADP [cytosol] + Phosphate [cytosol] + H+ [cytosol] + Thiamin [cytosol]

6. guanosine transport via diffusion (extracellular to periplasm)
   Guanosine [extracellular] <-> Guanosine [cytosol]

7. ATP phosphohydrolase (polar-amino-acid-importing), EC 3.6.3.21
   L-Tyrosine [extracellular] + H2O [extracellular] + ATP [cytosol] -> ADP [cytosol] + Phosphate [cytosol] + H+ [cytosol] + L-Tyrosine [cytosol]

8. Phosphate-Transporting Atpase, EC 3.6.3.27, 3.A.1.7.-, 7.3.2.1
   Phosphate [extracellular] + H2O [extracellular] + ATP [cytosol] -> ADP [cytosol] + 2 Phosphate [cytosol] + H+ [cytosol]

9. Abc-Type Manganese Permease Complex, EC 3.6.3.35, 3.A.1.15.-, 7.2.2.c
   Mn2+ [extracellular] + H2O [extracellular] + ATP [cytosol] <-> Mn2+ [cytosol] + ADP [cytosol] + Phosphate [cytosol] + H+ [cytosol]

10. Riboflavin permease
   Riboflavin [extracellular] <-> Riboflavin [cytosol]

11. Sulfite Reductase (methylmenaquinone)
   Sulfite [extracellular] + 3 methymenaquinol 7 [extracellular] <-> 3 methylmenaquinone 7 [cytosol] + 3 H2O [cytosol] + H2S [cytosol]

12. Tetrathionate Reductase
   Tetrathionate [extracellular] + methymenaquinol 7 [extracellular] <-> 2 H2S2O3 [cytosol] + methylmenaquinone 7 [cytosol]

13. Fructose transport via PEP:Pyr PTS (f6p generating)
   Phosphoenolpyruvate [cytosol] + D-Fructose [extracellular] -> Pyruvate [cytosol] + D-fructose-6-phosphate [cytosol]

14. Oxaloacetate Decarboxylase (na pump)
   2 Na+ [extracellular] + Oxaloacetate [extracellular] + H+ [extracellular] <-> CO2 [cytosol] + Pyruvate [cytosol] + 2 Na+ [cytosol]

15. Chloride/Proton Antiport
   2 Cl- [extracellular] + H+ [extracellular] <-> H+ [cytosol] + 2 Cl- [cytosol]

16. adenosine transport via diffusion (extracellular to periplasm)
   Adenosine [extracellular] <-> Adenosine [cytosol]

17. Folate Transport (Plasma Membrane)
   Folate [extracellular] <-> Folate [cytosol]

18. JM_Cre_733
   Oxaloacetate [extracellular] + H+ [extracellular] + Citrate [extracellular] <-> Oxaloacetate [cytosol] + H+ [cytosol] + Citrate [cytosol]

19. sulfate transport exchange via proton symport
   H+ [extracellular] + Sulfite [extracellular] <-> H+ [cytosol] + Sulfite [cytosol]

20. Cotransport of L-methionine and H+
   2 L-Methionine [extracellular] + 2 H+ [extracellular] <-> 2 L-Methionine [cytosol] + 2 H+ [cytosol]

21. Cotransport of L-alanine and H+
   2 L-Alanine [extracellular] + 2 H+ [extracellular] <-> 2 L-Alanine [cytosol] + 2 H+ [cytosol]

22. TRANS-RXN-227.cm
   Citrulline [extracellular] <-> Citrulline [cytosol]

23. Mg2+-Importing Atpase, EC 3.6.3.2, 7.2.2.m
   Mg [extracellular] + H2O [extracellular] + ATP [cytosol] -> ADP [cytosol] + Phosphate [cytosol] + H+ [cytosol] + Mg [cytosol]

24. Cotransport of L-cysteine and H+
   2 H+ [extracellular] + 2 L-Cysteine [extracellular] <-> 2 H+ [cytosol] + 2 L-Cysteine [cytosol]

25. deoxycytidine transport via diffusion (extracellular to periplasm)
   Deoxycytidine [extracellular] <-> Deoxycytidine [cytosol]

26. Nonpolar-Amino-Acid-Transporting Atpase, EC 3.6.3.22
   L-Valine [extracellular] + H2O [extracellular] + ATP [cytosol] -> ADP [cytosol] + Phosphate [cytosol] + H+ [cytosol] + L-Valine [cytosol]

27. Pyridoxine active transporter
   H2O [cytosol] + ATP [cytosol] + Pyridoxol [extracellular] -> ADP [cytosol] + Phosphate [cytosol] + H+ [cytosol] + Pyridoxol [cytosol]

28. Light_rxn_2
   3 ADP [cytosol] + 3 Phosphate [extracellular] + 14 H+ [extracellular] <-> 3 H2O [cytosol] + 3 ATP [cytosol] + 11 H+ [cytosol]

29. Phosphate Transport In/Out Via Three Na+ Symporter, EC 2.A.58.-.-
   Phosphate [extracellular] + 3 Na+ [extracellular] <-> Phosphate [cytosol] + 3 Na+ [cytosol]

30. Light_rxn_1
   2 NADPH [cytosol] + O2 [cytosol] + 14 H+ [cytosol] -> 2 H2O [extracellular] + 2 NADP [cytosol] + 12 H+ [extracellular]

31. Nonpolar-Amino-Acid-Transporting Atpase, EC 3.6.3.22
   H2O [extracellular] + ATP [cytosol] + L-Tryptophan [extracellular] -> ADP [cytosol] + Phosphate [cytosol] + L-Tryptophan [cytosol] + H+ [cytosol]

32. Rxnbwi-115367.Ce
   Co2+ [extracellular] + H2O [extracellular] + ATP [cytosol] <-> ADP [cytosol] + Phosphate [cytosol] + H+ [cytosol] + Co2+ [cytosol]

33. -
   L-Glutamate [extracellular] + L-Proline [extracellular] <-> L-Glutamate [cytosol] + L-Proline [cytosol]

34. aspartate-glutamate peroxisomal shuttle
   L-Glutamate [extracellular] + L-Aspartate [extracellular] <-> L-Glutamate [cytosol] + L-Aspartate [cytosol]

35. Cotransport of L-leucine and H+
   2 H+ [extracellular] + 2 L-Leucine [extracellular] <-> 2 H+ [cytosol] + 2 L-Leucine [cytosol]

36. Cotransport of L-phenylalanine and H+
   2 L-Phenylalanine [extracellular] + 2 H+ [extracellular] <-> 2 L-Phenylalanine [cytosol] + 2 H+ [cytosol]

37. Cotransport of L-serine and H+
   2 L-Serine [extracellular] + 2 H+ [extracellular] <-> 2 L-Serine [cytosol] + 2 H+ [cytosol]

38. Cotransport of L-glycine and H+
   2 Glycine [extracellular] + 2 H+ [extracellular] <-> 2 Glycine [cytosol] + 2 H+ [cytosol]

39. Trans-Rxnbwi-115362.Ce.Maizeexp.Asn_Asn
   L-Asparagine [extracellular] <-> L-Asparagine [cytosol]

40. D-Glucose Transport Via Pep:Pyr Pts
   D-Glucose [extracellular] + Phosphoenolpyruvate [cytosol] -> Pyruvate [cytosol] + D-glucose-6-phosphate [cytosol]

41. sodium independent glutamine/arginine exchange
   L-Arginine [extracellular] + L-Glutamine [extracellular] <-> L-Arginine [cytosol] + L-Glutamine [cytosol]

42. Atp Phosphohydrolase (Polar-Amino-Acid-Importing), EC 3.6.3.21
   L-Lysine [extracellular] + H2O [extracellular] + ATP [cytosol] -> ADP [cytosol] + Phosphate [cytosol] + L-Lysine [cytosol] + H+ [cytosol]

43. Atp Phosphohydrolase (Polar-Amino-Acid-Importing), EC 3.6.3.21
   L-Threonine [extracellular] + H2O [extracellular] + ATP [cytosol] -> ADP [cytosol] + Phosphate [cytosol] + H+ [cytosol] + L-Threonine [cytosol]

44. Nonpolar-Amino-Acid-Transporting Atpase, EC 3.6.3.22
   L-Isoleucine [extracellular] + H2O [extracellular] + ATP [cytosol] -> ADP [cytosol] + Phosphate [cytosol] + H+ [cytosol] + L-Isoleucine [cytosol]

Subsystem: Transport